Root structure development

Organism: Prunus avium
Source: Plant Reactome R-PAV-9640032; GO: root development (GO:0048364)

Inferred computationally, by protein orthology, from the curated rice pathway; names of forms and residue numbers follow that pathway's proteins.

Part of: Vegetative structure development
Child pathways:
- Development of root hair
- Primary root development
- Crown root development
- Lateral root development
- Root elongation

Members (sub-pathways included) (31): ABI2, ARF11, ARF9, FAS1, GATB, GNA1, IAA16, LBD15, LOC110752794, LOC110752972, LOC110755921, LOC110760757, LOC110763462, LOC110765112, LOC110769293, LOC110772805, LOC110773771, MPK3, ORC3, Pav_sc0000091.1_g760.1.mk, Pav_sc0000174.1_g030.1.mk, Pav_sc0000689.1_g440.1.mk, Pav_sc0000714.1_g020.1.mk, Pav_sc0000908.1_g140.1.mk, Pav_sc0000998.1_g220.1.mk, Pav_sc0001118.1_g030.1.mk, Pav_sc0001242.1_g120.1.mk, Pav_sc0001323.1_g450.1.mk, Pav_sc0004467.1_g010.1.mk, TIR1, XT2